A KEGG organism pathway
Organism: Microchaete diplosiphon (Prokaryotes > Bacteria > Cyanobacteriota > Microchaete)
Derived from the reference map by orthology, which does not show that the pathway is active here.
Only part of this genome's gene assignments is listed here.

## Reactions
- 3-Oxopropanoate => Acetyl-CoA. 3-Oxopropanoate + CoA + NAD+ <=> Acetyl-CoA + CO2 + NADH + H+ (R00705, EC 1.2.1.18, 1.2.1.27). Catalysed by malonate-semialdehyde dehydrogenase (acetylating) / methylmalonate-semialdehyde dehydrogenase: NIES3275_24400.
- 3-Oxopropanoate => Acetyl-CoA. 3-Oxopropanoate + CoA + NADP+ <=> Acetyl-CoA + CO2 + NADPH + H+ (R00706, EC 1.2.1.18). Catalysed by malonate-semialdehyde dehydrogenase (acetylating) / methylmalonate-semialdehyde dehydrogenase: NIES3275_24400.
- beta-Alanine <=> 3-Oxopropanoate. beta-Alanine + 2-Oxoglutarate <=> 3-Oxopropanoate + L-Glutamate (R00908, EC 2.6.1.19). Catalysed by 4-aminobutyrate aminotransferase: NIES3275_13880.
- beta-Alanine => Pantothenate. ATP + (R)-Pantoate + beta-Alanine <=> AMP + Diphosphate + Pantothenate (R02473, EC 6.3.2.1). Catalysed by pantoate ligase / CMP/dCMP kinase: NIES3275_13710.
- L-Aspartate => beta-Alanine. L-Aspartate <=> beta-Alanine + CO2 (R00489, EC 4.1.1.11). Catalysed by aspartate 1-decarboxylase: NIES3275_06110.
- 3-Aminopropanal => beta-Alanine. 3-Aminopropanal + NAD+ + H2O <=> beta-Alanine + NADH + H+ (R00904, EC 1.2.1.3). Catalysed by aldehyde dehydrogenase (NAD+): NIES3275_29570.
- 4-Aminobutyraldehyde => 4-Aminobutanoate. 4-Aminobutyraldehyde + NAD+ + H2O <=> 4-Aminobutanoate + NADH + H+ (R02549, EC 1.2.1.3). Catalysed by aldehyde dehydrogenase (NAD+): NIES3275_29570.
- 1,3-Diaminopropane => 3-Aminopropanal. 1,3-Diaminopropane + Oxygen + H2O <=> 3-Aminopropanal + Ammonia + Hydrogen peroxide (R03139, EC 1.4.3.21). Catalysed by primary-amine oxidase: tynA (NIES3275_54100).

Name of this pathway: beta-Alanine metabolism - Microchaete diplosiphon
KEGG pathway mdp00410
Class: Metabolism > Metabolism of other amino acids
